A KEGG organism pathway
Organism: Megasphaera stantonii (Prokaryotes > Bacteria > other Bacillota > Megasphaera)
Derived from the reference map by orthology, which does not show that the pathway is active here.

[Genes]
  DKB62_01875: tRNA 2-thiouridine(34) synthase MnmA [K00566; EC 2.8.1.13]
  moaA (DKB62_04665): GTP 3',8-cyclase MoaA [K03639; EC 4.1.99.22]
  moaC (DKB62_04670): cyclic pyranopterin monophosphate synthase MoaC [K03637; EC 4.6.1.17]
  DKB62_04660: MOSC domain-containing protein [K03831; EC 2.7.7.75]
  DKB62_10140: MogA/MoaB family molybdenum cofactor biosynthesis protein [K03638; EC 2.7.7.75]
  thiS (DKB62_07680): thiamine biosynthesis protein ThiS [K03154]

The pathway described above: Sulfur relay system - Megasphaera stantonii
KEGG pathway meg04122
Class: Genetic Information Processing > Folding, sorting and degradation
